A KEGG organism pathway
Organism: Paraglaciecola hydrolytica S66
Projected from a reference pathway through KEGG orthologs, so not all of it need apply to this organism.
Only part of this genome's gene assignments is listed here.

[Reactions]
Selenate => Adenylyl selenate. ATP + Selenate <=> Diphosphate + Adenylyl selenate (R04929, EC 2.7.7.4). Catalysed by sulfate adenylyltransferase subunit 2: AX660_08090.

This pathway is Selenocompound metabolism - Paraglaciecola hydrolytica S66.
KEGG pathway phyd00450
Class: Metabolism > Metabolism of other amino acids
